Organism: Sphingomonas melonis TY. Proteins placed by automatic annotation (unreviewed entries).

Sub-pathway: sulfite from sulfate
Step 1 of 3: sulfate adenylyltransferase (EC 2.7.7.4). Genes: cysD (AVM11_01920, A0A154NB23)
  sulfate + ATP + H(+) = adenosine 5'-phosphosulfate + diphosphate [RHEA:18133]
Step 1 of 3: sulfate adenylyltransferase (EC 2.7.7.4); adenylyl-sulfate kinase (EC 2.7.1.25). Genes: cysC (AVM11_01915, A0A154ND03)
  sulfate + ATP + H(+) = adenosine 5'-phosphosulfate + diphosphate [RHEA:18133]
  adenosine 5'-phosphosulfate + ATP = 3'-phosphoadenylyl sulfate + ADP + H(+) [RHEA:24152]

Pathway: hydrogen sulfide biosynthesis (sulfur metabolism) in Sphingomonas melonis TY.
